MECP2 and associated Rett syndrome
Organism: Danio rerio. WikiPathways WP3584.
This pathway was inferred from Homo sapiens pathway WP3584.gpml (WP3584_r123274) with a 84.0% conversion rate.
Classified as: disease pathway; oligodendrocyte; astrocyte; microglial cell; Rett syndrome

MECP2 (methyl-CpG binding protein 2) is in many mammals an important regulator of neuronal function and development. It affects all cell types, especially neurons but also astrocytes, oligodendrocytes, and glial cells. MECP2 plays an important role in neuronal differentiation, maturation, morphology and function and influences synaptic plasticity. Mutations impairing the proper function of MECP2 are mainly associated with the Rett syndrome but may also contribute to other neurological disorders like schizophrenia, FASD (fetal alcohol syndrome), PPM-X-syndrome, autism, Prader-Will-syndrome, and Angelman-syndrome. Dependant on the cofactors MECP2 acts as an activator or repressor of transcription and micro RNA production. It affects RNA splicing and regulates chromatin structure together with HP1 and interferes in methylation of DNA (epigenetics). The expression of MECP2 itself is highly regulated by promotor elements, cis-regulatory elements, polyadenylation, promotor DNA methylation and miRNA. 
Please cite this pathways as: http://www.wikipathways.org/instance/WP3584 
Ehrhart et al. 2016 http://dx.doi.org/10.1186/s13023-016-0545-5 - the pathway version in the paper is 90609.

Proteins on this pathway have targeted assays available via the [https://assays.cancer.gov/available_assays?wp_id=WP3584 CPTAC Assay Portal]

How the pathway is wired (the order is not curated; it follows the arrows of the diagram):
1. (hsa-miR-199a-3p, hsa-miR-483-5p, hsa-miR-132-5p, hsa-miR-30a-3p, hsa-miR-152-3p) -| mecp2
2. mecp2 -| Glutamate
3. mecp2 -> gria1a
4. mecp2 -> (apoc2, NREP, csrp1b, cdon)
5. mecp2 binds ybx1 (PMID 16251272, 22615490)
6. mecp2 binds prpf38a (PMID 21070191)
7. mecp2 binds (dhx9, fus, HNRNPF, tardbpl (tardbpa), psip1a) (PMID 27352031)
8. mecp2 -> (cnp, mbpb, mag)
9. mecp2 -> HP1
10. mecp2 -> hdac1:sin3ab:mecp2 complex
11. mecp2 -| tet3:tet2:tet1 complex
12. mecp2 -| foxg1a (PMID 24662006)
13. mecp2 -| (hsa-miR-184, hsa-miR-29b-1-5p, hsa-miR-193a-5p, hsa-miR-137, hsa-miR-329-5p, hsa-miR-199b-5p, hsa-miR-296-5p, hsa-miR-382-3p, hsa-miR-221-5p, hsa-miR-187-5p, hsa-miR-92a-3p)
14. mecp2 stimulates (hsa-miR-222-3p, hsa-miR-199a-5p, hsa-miR-130a, hsa-miR-146b-3p, hsa-miR-197-3p, hsa-miR-342-3p, hsa-miR-409-3p, hsa-miR-146a-5p, hsa-miR-221-3p, hsa-miR-122-5p)
15. mecp2 -> (mtor, [PI3K/MAPK], LO018430.2)
16. mecp2 -| (Ak087060, Ak081227)
17. mecp2 binds creb1b
18. Glutamate binds gria1a
19. Glutamate binds gad1a
20. Glutamate binds grin1b
21. gad1a -> GABA
22. HP1 -> DNA binding
23. hdac1:sin3ab:mecp2 complex binds (ncor1, HB1, smc3)
24. hdac1:sin3ab:mecp2 complex -| (mef2ca, rbfox1)
25. hdac1:sin3ab:mecp2 complex -| bdnf
26. hdac1:sin3ab:mecp2 complex => mecp2 (catalysed by camk2a (itself with P))
27. mecp2 stimulates bdnf
28. mecp2 stimulates (sst1.1, gamt, oprk1, GPRIN1)
29. mecp2 binds P
30. mecp2 -> Activation of transcription (stop of inhibition, res. from phosphorylated MECP2)
31. tet3:tet2:tet1 complex -> [Cytosine methylation]
32. (tap1, CABZ01090361.1, taf1, cebpd, ctcf, sp3a, e2f1) stimulates mecp2
33. hsa-miR-130b-3p is linked to mecp2
34. myt1a -| mecp2
35. (pou3f2b, bcl6aa, rest) -| mecp2
36. (pou4f1, myt1a, CABZ01090361.1) -> mecp2
37. dlx5a stimulates gad1a
38. FGF2 -> cell proliferation
39. (prpf38a, ybx1) -> (fut8b, FGF2, grin1b, fgf3, fgf4, fgf5, nf1a, dlx5a, gria1a, gria3b, gria4a)
40. (Glycine, NMDA, D-serine) binds grin1b
41. psip1a -> gria1a (influences alternative splicing, changes ratio of splice variants; PMID 27352031)
42. psip1a -> gria3b (influences alternative splicing, changes ratio of splice variants; PMID 27352031)
43. psip1a -> gria4a (influences alternative splicing, changes ratio of splice variants; PMID 27352031)
44. HNRNPF -> mecp2
45. HNRNPH1 -| mecp2
46. Trofinetide stimulates igf1rb (PMID 19157421, 28522374)
47. igf1rb stimulates PI3K (PMID 24662006)
48. PI3K stimulates LO018430.2 (PMID 24662006)
49. LO018430.2 stimulates foxg1a (PMID 24662006)
50. igf1 -| mecp2 (PMID 24662006)
51. igf1 stimulates igf1rb (PMID 10490655)
52. igf1 stimulates foxg1a (PMID 24662006)
53. (ncor1, hdac1, HB1, smc3, sin3ab, mecp2) -> Histone deacetylation
54. ptenb -| PI3K (PMID 24662006)
55. hsa-miR-137 -| ezh2
56. ezh2 -> H3
57. H3 -> DNA binding
58. Ak087060 -> ARHGEF26
59. ARHGEF26 -> macropinocytosis
60. Ak081227 -> gabrr2b
61. (Dopamine, Norepinephrine, Serotonin) stimulates neuronal activity leads to increase of Ca2+
62. neuronal activity leads to increase of Ca2+ stimulates camk2a
63. creb1b:mecp2 complex -> Activation of transcription (stop of inhibition, res. from phosphorylated MECP2)
64. rps6 => rps6 (inhibited by (mtor, [PI3K/MAPK], LO018430.2))
65. rps6 binds P
66. GABA binds gabrr2b

Also drawn, without a connecting line: Glutamate; bdnf; ube3a; Dopamine; fkbp5; grid1a; Norepinephrine; igf2a; Serotonin; dlx6a; Melatonin; dlx5a; Myoinositol; SGK1; GABA; mpp1; gamt

Members (97): ncor1, hsa-miR-222-3p, myt1a, pou4f1, hsa-miR-184, hsa-miR-29b-1-5p, hsa-miR-193a-5p, dlx5a, mtor, apoc2, hsa-miR-137, hsa-miR-329-5p, hdac1, bdnf, sst1.1, tet3, hsa-miR-199a-5p, mecp2, pou3f2b, dlx6a, hsa-miR-130a, smc3, hsa-miR-199a-3p, hsa-miR-130b-3p, hsa-miR-146b-3p, hsa-miR-483-5p, mef2ca, tap1, ube3a, rbfox1, cnp, tet2, sgk1, fkbp5, rps6, hsa-miR-132-5p, ezh2, gamt, hsa-miR-197-3p, hsa-miR-199b-5p, LO018430.2, mpp1, oprk1, hsa-miR-296-5p, sin3ab, igf2a, CABZ01090361.1, gad1a, taf1, hnrnph1, hsa-miR-342-3p, csrp1b, hsa-miR-382-3p, hsa-miR-221-5p, hsa-miR-30a-3p, grid1a, hsa-miR-409-3p, cdon, cebpd, hsa-miR-146a-5p, camk2a, mbpb, hsa-miR-221-3p, bcl6aa, gabrr2b, ctcf, sp3a, hsa-miR-187-5p, hsa-miR-152-3p, prpf38a, e2f1, gria1a, rest, mag, gprin1, tet1, igf1rb, hsa-miR-92a-3p, hsa-miR-122-5p, ybx1, creb1b, igf1, foxg1a, ptenb, dhx9, fus, tardbpa, psip1a, fut8b, fgf2, grin1b, fgf3, fgf4, fgf5, nf1a, gria3b, gria4a

Compounds: Dopamine, GABA, Glycine, Norepinephrine, NMDA, Glutamate, Serotonin, Trofinetide, Melatonin, Myoinositol, D-serine

Linked pathways: PI3K/MAPK; Cytosine methylation
Diagram labels: Promotor elements; effects on specific cells; transcriptional and translational regulation of MECP2; regulation by miRNA (mostly posttranscriptional repression); Astrocytes; Cis-Regulatory Elements; alternative splicing; Oligodendrocytes; Trans-regulator Elements stimulate/inhibit by Polyadenylation of Mecp2; MECP2 - HDAC complex; cofactors; Microglia; DNA condensing; regulation of long noncoding RNA; MECP2 influences protein synthesis via AKT/mTOR pathway; List of genes and metabolites which are up or downregulated in Rett syndrome; regulation of miRNA; upregulated by MECP2; down regulated by MECP2
Notes on components:
- ncor1: nuclear receptor co-repressor 1
- myt1a: myelin transcription factor 1
- myt1a: proof of Mecp2 inhibition in Oligodendrocytes
- pou4f1: POU domain, class 4, transcription factor 1
- hsa-miR-184: The effect of Mecp2 on miR-184 is discussed controversially: Nomura et al. 2008 reports an Mecp2 dependant repression of miR-184 while Liu et al. 2010 reports no effect of Mecp2 but an MBD1 dependant regulation of miR-184
- apoc2: apolipoprotein C-II
- hsa-miR-137: influences neuronal stem cell proliferation and differentiation
- bdnf: brain derived neurotrophic factor
- HB1: chromatin factor, data obtained using human cell line and mouse primary tissue
- NREP: neuronal regeneration related protein
- mecp2: methyl CpG binding protein 2
- pou3f2b: POU domain, class 3, transcription factor 2
- hsa-miR-130a: Base sequence! It is unclear which mature miRNA was tested.
- smc3: tructural maintenance of chromosomes 3
- hsa-miR-130b-3p: reported for human only
- hsa-miR-130b-3p: binding site at 3'UTR of Mecp2 reported, regulative effect unclear
- hsa-miR-483-5p: inhibition of Mecp2 expression only reported for human!
- mef2ca: myocyte enhancer factor 2C
- tap1: transporter 1, ATP-binding cassette, sub-family B (MDR/TAP)
- NMDA: N-Methyl-D-aspartic acid
- rbfox1: ataxin 2 binding protein 1, Rbfox1
- cnp: 2',3'-cyclic nucleotide 3' phosphodiesterase
- ezh2: histone H3 lysine 27 methyltransferase
- gamt: guanidinoacetate methyltransferase
- oprk1: opioid receptor, kappa 1
- ARHGEF26: Rho guanine nucleotide exchange factor (GEF) 26
- CABZ01090361.1: trans-acting transcription factor 1
- taf1: TAF1 RNA polymerase II, TATA box binding protein (TBP)-associated factor
- csrp1b: cysteine and glycine-rich protein 1
- hsa-miR-30a-3p: reported for human umbilical vein endothelial cells only
- cdon: cell adhesion molecule-related/down-regulated by oncogenes
- myt1a: Myelin transcription factor 1
- cebpd: CCAAT/enhancer binding protein (Cebpd), delta
- mbpb: myelin basic protein
- bcl6aa: B cell leukemia/lymphoma 6
- gabrr2b: gamma-aminobutyric acid (GABA) C receptor, subunit rho 2
- ctcf: CCCTC-binding factor
- sp3a: trans-acting transcription factor 3
- hsa-miR-187-5p: no connection between Mecp2 and miR-187 in other sources than [3]
- prpf38a: PRP3 pre-mRNA processing factor 3 homolog (yeast)
- e2f1: E2F transcription factor 1
- gria1a: Glutamate receptor
- rest: RE1-silencing transcription factor
- rest: Silences Mecp2 in non-neuronal tissue
- mag: myelin-associated glycoprotein
- GPRIN1: G protein-regulated inducer of neurite outgrowth 1
- tet1: tet methylcytosine dioxygenase 1
- HNRNPF: heterogeneous nuclear ribonucleoprotein F
- ybx1: data obtained with human cell line and mouse primary tissue
- ybx1: Y box protein 1
- igf1: Glutamate receptor
- foxg1a: Glutamate receptor
- dhx9: binding to MECP2 confirmed in mice
- fus: binding to MECP2 confirmed in mice
- HNRNPF: binding to MECP2 confirmed in mice
- HNRNPF: also known as hnRNPH+F
- tardbpl (tardbpa): binding to MECP2 confirmed in mice
- tardbpl (tardbpa): also known as TDP-43
- psip1a: binding to MECP2 confirmed in mice
- psip1a: also known as LEDGF
- fut8b: fucosyltransferase 8
- FGF2: fibroblast growth factor 2
- grin1b: related to FASD (fetal alcohole spectrum disorder)
- grin1b: NMDA receptor subunit: There are 8 different variants of NR1, produced by alternative splicing of GRIN1
- fgf3: fibroblast growth factor 3
- nf1a: neurofibromatosis 1
- dlx5a: distal-less homeobox 5
- dlx5a: controls GABA production
- gria1a: effect of MECP2 via LEDGF/PSIP1 influenced change of splice variants proven for mice
- gria1a: Subpart of AMPAR receptor
- gria3b: effect of MECP2 via LEDGF/PSIP1 influenced change of splice variants proven for mice
- gria3b: Subpart of AMPAR receptor
- gria4a: effect of MECP2 via LEDGF/PSIP1 influenced change of splice variants proven for mice
- gria4a: Subpart of AMPAR receptor
Literature for components:
- ncor1: PMID 23770565
- hsa-miR-222-3p: PMID 24615633
- myt1a: PMID 16613900
- pou4f1: PMID 16613900
- hsa-miR-184: PMID 20452318, 18203756
- hsa-miR-29b-1-5p: PMID 20716963
- hsa-miR-193a-5p: PMID 24615633
- GABA: PMID 18203756
- hsa-miR-137: PMID 20368621
- hsa-miR-329-5p: PMID 20716963
- bdnf: PMID 24615633
- sst1.1: PMID 18511691
- HB1: PMID 22615490
- hsa-miR-199a-5p: PMID 24615633
- pou3f2b: PMID 24615633
- hsa-miR-130a: PMID 20716963
- hsa-miR-199a-3p: PMID 22141737
- hsa-miR-130b-3p: PMID 17573714
- hsa-miR-146b-3p: PMID 20716963
- hsa-miR-483-5p: PMID 23431031
- mef2ca: PMID 18511691
- tap1: PMID 24615633
- rbfox1: PMID 18511691
- cnp: PMID 22334035
- Glutamate: PMID 20392956
- rps6: PMID 21212100
- hsa-miR-132-5p: PMID 20010955
- Ak087060: PMID 23611944
- ezh2: PMID 20368621
- gamt: PMID 18511691
- hsa-miR-197-3p: PMID 24615633
- hsa-miR-199b-5p: PMID 20716963
- H3: PMID 20368621
- oprk1: PMID 18511691
- hsa-miR-296-5p: PMID 20716963
- ARHGEF26: PMID 23611944
- sin3ab: PMID 24615633
- Ak081227: PMID 23611944
- CABZ01090361.1: PMID 18820302
- gad1a: PMID 18203756, 25458568
- taf1: PMID 18820302
- HNRNPH1: PMID 20400852
- hsa-miR-342-3p: PMID 20716963
- hsa-miR-382-3p: PMID 20716963
- hsa-miR-221-5p: PMID 20716963
- hsa-miR-30a-3p: PMID 23960241
- hsa-miR-409-3p: PMID 20716963
- cebpd: PMID 24615633
- hsa-miR-146a-5p: PMID 20716963
- mbpb: PMID 20697302
- hsa-miR-221-3p: PMID 24615633
- bcl6aa: PMID 16613900
- gabrr2b: PMID 23611944
- ctcf: PMID 18820302
- sp3a: PMID 24615633
- hsa-miR-187-5p: PMID 24615633
- hsa-miR-152-3p: PMID 22141737
- prpf38a: PMID 21070191
- e2f1: PMID 24615633
- gria1a: PMID 24916645
- rest: PMID 16613900
- mag: PMID 20697302
- GPRIN1: PMID 18511691
- tet1: PMID 24069510
- hsa-miR-92a-3p: PMID 20716963
- HNRNPF: PMID 20400852
- hsa-miR-122-5p: PMID 20716963
- ybx1: PMID 22615490, 16251272
- CABZ01090361.1: PMID 18820302, 16613900
- fut8b: PMID 24615633
- FGF2: PMID 24615633
- grin1b: PMID 16251272
- fgf3: PMID 24615633
- fgf4: PMID 24615633
- fgf5: PMID 24615633
- nf1a: PMID 21423409
- dlx5a: PMID 16251272, 18203756
- gria1a: PMID 27352031
- gria3b: PMID 27352031
- gria4a: PMID 27352031
References:
- Smith RM et al. (2011) Synaptic signaling and aberrant RNA splicing in autism spectrum disorders. Front Synaptic Neurosci. PMID 21423409
- Lyst MJ et al. (2013) Rett syndrome mutations abolish the interaction of MeCP2 with the NCoR/SMRT co-repressor. Nat Neurosci. PMID 23770565
- Urdinguio RG et al. (2010) Disrupted microRNA expression caused by Mecp2 loss in a mouse model of Rett syndrome. Epigenetics. PMID 20716963
- Szulwach KE et al. (2010) Cross talk between microRNA and epigenetic regulation in adult neurogenesis. J Cell Biol. PMID 20368621
- Singh J et al. (2008) MECP2 genomic structure and function: insights from ENCODE. Nucleic Acids Res. PMID 18820302
- Petazzi P et al. (2013) Dysregulation of the long non-coding RNA transcriptome in a Rett syndrome mouse model. RNA Biol. PMID 23611944
- Dag H Yasui et al. (2013) MeCP2 modulates gene expression pathways in astrocytes Mol Autism. PMID 23351786
- Burmistrova OA et al. (2007) MicroRNA in schizophrenia: genetic and expression analysis of miR-130b (22q11). Biochemistry (Mosc). PMID 17573714
- Chahrour M et al. (2008) MeCP2, a key contributor to neurological disease, activates and represses transcription. Science. PMID 18511691
- Volkmann I et al. (2013) MicroRNA-mediated epigenetic silencing of sirtuin1 contributes to impaired angiogenic responses. Circ Res. PMID 23960241
- Liu J et al. (2006) Identification of cis-regulatory elements for MECP2 expression. Hum Mol Genet. PMID 16613900
- Cartron PF et al. (2013) Identification of TET1 Partners That Control Its DNA-Demethylating Function. Genes Cancer. PMID 24069510
- Long SW et al. (2011) A brain-derived MeCP2 complex supports a role for MeCP2 in RNA processing. Biosci Rep. PMID 21070191
- Young JI et al. (2005) Regulation of RNA splicing by the methylation-dependent transcriptional repressor methyl-CpG binding protein 2. Proc Natl Acad Sci U S A. PMID 16251272
- Ricciardi S et al. (2011) Reduced AKT/mTOR signaling and protein synthesis dysregulation in a Rett syndrome animal model. Hum Mol Genet. PMID 21212100
- Lusardi TA et al. (2010) Ischemic preconditioning regulates expression of microRNAs and a predicted target, MeCP2, in mouse cortex. J Cereb Blood Flow Metab. PMID 20010955
- Maezawa I et al. (2010) Rett syndrome microglia damage dendrites and synapses by the elevated release of glutamate. J Neurosci. PMID 20392956
- Newnham CM et al. (2010) Alternative polyadenylation of MeCP2: Influence of cis-acting elements and trans-acting factors. RNA Biol. PMID 20400852
- Guo Y et al. (2012) Chronic intermittent ethanol exposure and its removal induce a different miRNA expression pattern in primary cortical neuronal cultures. Alcohol Clin Exp Res. PMID 22141737
- Oosterholt SP et al. (2017) Population pharmacokinetics of NNZ-2566 in healthy subjects. Eur J Pharm Sci. PMID 28522374
- Peruzzi F et al. (1999) Multiple signaling pathways of the insulin-like growth factor 1 receptor in protection from apoptosis. Mol Cell Biol. PMID 10490655
- Liyanage VR et al. (2014) Rett syndrome and MeCP2. Neuromolecular Med. PMID 24615633
- Chen J et al. (2014) Dysregulation of the IGF-I/PI3K/AKT/mTOR signaling pathway in autism spectrum disorders. Int J Dev Neurosci. PMID 24662006
- Nomura T et al. (2008) MeCP2-dependent repression of an imprinted miR-184 released by depolarization. Hum Mol Genet. PMID 18203756
- Gonzales ML et al. (2012) Phosphorylation of distinct sites in MeCP2 modifies cofactor associations and the dynamics of transcriptional regulation. Mol Cell Biol. PMID 22615490
- Li R et al. (2016) Misregulation of Alternative Splicing in a Mouse Model of Rett Syndrome. PLoS Genet. PMID 27352031
- Han K et al. (2013) Human-specific regulation of MeCP2 levels in fetal brains by microRNA miR-483-5p. Genes Dev. PMID 23431031
- Mitchell AC et al. (2014) Transcriptional regulation of GAD1 GABA synthesis gene in the prefrontal cortex of subjects with schizophrenia. Schizophr Res. PMID 25458568
- Vora P et al. (2010) A novel transcriptional regulator of myelin gene expression: implications for neurodevelopmental disorders. Neuroreport. PMID 20697302
- Liu C et al. (2010) Epigenetic regulation of miR-184 by MBD1 governs neural stem cell proliferation and differentiation. Cell Stem Cell. PMID 20452318
- Wu W et al. (2012) Downregulation of CNPase in a MeCP2 deficient mouse model of Rett syndrome Neurol Res. PMID 22334035
- Livide G et al. (2015) GluD1 is a common altered player in neuronal differentiation from both MECP2-mutated and CDKL5-mutated iPS cells. Eur J Hum Genet. PMID 24916645
- Bickerdike MJ et al. (2009) NNZ-2566: a Gly-Pro-Glu analogue with neuroprotective efficacy in a rat model of acute focal stroke. J Neurol Sci. PMID 19157421